Propanoate degradation in Methylovorus glucosotrophus SIP3-4

Class: Organic acid metabolism. Proteins placed by automatic annotation (unreviewed entries).

Member: aconitate hydratase (EC 4.2.1.3); 2-methylisocitrate dehydratase (EC 4.2.1.99). Genes: Msip34_0996 (C6XCG8)
  citrate = D-threo-isocitrate [RHEA:10336]
  (2S,3R)-3-hydroxybutane-1,2,3-tricarboxylate = 2-methyl-cis-aconitate + H2O [RHEA:17941]
